Selenocysteinyl-tRNA(Sec) biosynthesis in Methanohalophilus portucalensis FDF-1

Class: Aminoacyl-tRNA biosynthesis. Proteins placed by automatic annotation (unreviewed entries).

Sub-pathway: L-seryl-tRNA(Sec) from L-serine and tRNA(Sec)
Step 1 of 1: serine--tRNA ligase (EC 6.1.1.11). Genes: serS (SAMN06264941_1579, A0A1L9C4G4)
  tRNA(Sec) + L-serine + ATP = L-seryl-tRNA(Sec) + AMP + diphosphate + H(+) [RHEA:42580]
  tRNA(Ser) + L-serine + ATP = L-seryl-tRNA(Ser) + AMP + diphosphate + H(+) [RHEA:12292]
